Phosphatidylinositol phosphate biosynthesis in Sinosporangium album

Class: Phospholipid metabolism. Proteins placed by automatic annotation (unreviewed entries).

Member. Genes: SAMN05421505_13922 (A0A1G8IUK3)
  a CDP-1,2-diacyl-sn-glycerol + 1D-myo-inositol 3-phosphate = a 1,2-diacyl-sn-glycero-3-phospho-(1D-myo-inositol-3-phosphate) + CMP + H(+) [RHEA:60504]
  1,2-di-(9Z-octadecenoyl)-sn-glycero-3-cytidine-5'-diphosphate + 1D-myo-inositol 3-phosphate = 1,2-di-(9Z-octadecenoyl)-sn-glycero-3-phospho-(1D-myo-inositol-3-phosphate) + CMP + H(+) [RHEA:61216]
